Organism: Gossypium hirsutum
Source: MapMan bin assignment (PLAZA 5.0)

PAF1C initiation and complex (20):
Gohir.A02G033400, Gohir.A02G117400, Gohir.A06G074300, Gohir.A07G013500, Gohir.A07G014800, Gohir.A09G081200, Gohir.A10G023800, Gohir.A12G181900, Gohir.D02G039900, Gohir.D03G057900, Gohir.D06G073100, Gohir.D07G013300, Gohir.D07G014500, Gohir.D07G141700, Gohir.D09G081300, Gohir.D10G024500, Gohir.D12G082100, Gohir.D12G082302, Gohir.D12G184700, Gohir.D13G091100

ELONGATOR complex (23):
Gohir.1Z049310, Gohir.A01G231820, Gohir.A03G103900, Gohir.A06G000200, Gohir.A06G179004, Gohir.A07G053600, Gohir.A09G249300, Gohir.A10G178200, Gohir.A10G215900, Gohir.A11G035300, Gohir.A12G000400, Gohir.A12G053400, Gohir.A12G078265, Gohir.D02G129100, Gohir.D03G000201, Gohir.D06G174000, Gohir.D07G057966, Gohir.D07G058032, Gohir.D10G184801, Gohir.D10G224900, Gohir.D11G038900, Gohir.D12G052100, Gohir.D12G076300

SPT4-SPT5 complex (11):
Gohir.A05G269500 Gohir.A05G295400 Gohir.D04G150100 Gohir.D05G271600 Gohir.A13G062900 Gohir.D02G073200 Gohir.D05G242900 Gohir.A05G241600 Gohir.A04G109900 Gohir.D13G059000 Gohir.A02G067000

SPT6-IWS1 complex (14):
Gohir.A03G000029, Gohir.A05G396600, Gohir.A06G172600, Gohir.A10G188100, Gohir.A10G188500, Gohir.A10G191700, Gohir.A12G205600, Gohir.D03G176600, Gohir.D06G181500, Gohir.D10G196001, Gohir.D10G196266, Gohir.D10G196332, Gohir.D10G199500, Gohir.D12G208000

Regulatory protein (2):
Gohir.A01G171600, Gohir.D01G162500

TFIIs factor (6):
Gohir.A02G002850, Gohir.A09G213664, Gohir.A10G153500, Gohir.D02G003200, Gohir.D09G215100, Gohir.D10G112700

MapMan bin: RNA biosynthesis > RNA polymerase II-dependent transcription > transcription elongation
Identifier: 15.3.5
Parent bin: RNA biosynthesis > RNA polymerase II-dependent transcription
Child terms with annotated genes: RNA biosynthesis > RNA polymerase II-dependent transcription > transcription elongation > PAF1C transcription initiation and elongation complex (20); RNA biosynthesis > RNA polymerase II-dependent transcription > transcription elongation > ELONGATOR transcription elongation complex (23); RNA biosynthesis > RNA polymerase II-dependent transcription > transcription elongation > SPT4-SPT5 transcription elongation complex (11); RNA biosynthesis > RNA polymerase II-dependent transcription > transcription elongation > SPT6-IWS1 transcription elongation complex (14); RNA biosynthesis > RNA polymerase II-dependent transcription > transcription elongation > regulatory protein (MINIYO) (2); RNA biosynthesis > RNA polymerase II-dependent transcription > transcription elongation > TFIIs transcription elongation factor (6)
